Organism: Amborella trichopoda
Source: MapMan bin assignment (PLAZA 5.0)

Genes assigned to this bin (1):
- ATR0564G434

MapMan bin: Protein biosynthesis > organelle machinery > plastidial ribosome > small ribosomal subunit proteome > component psPSRP3
Identifier: 17.7.2.2.23
Parent bin: Protein biosynthesis > organelle machinery > plastidial ribosome > small ribosomal subunit proteome
